A KEGG organism pathway
Organism: Rhizorhabdus dicambivorans (Prokaryotes > Bacteria > Alphaproteobacteria > Rhizorhabdus)
The steps and any description are KEGG's general ones. This genome's genes are matched to them by orthology.

[Reaction sequence 1]
Step 1: L-Aspartate => 4-Phospho-L-aspartate. ATP + L-Aspartate <=> ADP + 4-Phospho-L-aspartate (R00480, EC 2.7.2.4). Catalysed by aspartate kinase: CMV14_17695.
Step 2: 4-Phospho-L-aspartate => L-Aspartate 4-semialdehyde. L-Aspartate 4-semialdehyde + Orthophosphate + NADP+ <=> 4-Phospho-L-aspartate + NADPH + H+ (R02291, EC 1.2.1.11). Catalysed by aspartate-semialdehyde dehydrogenase: CMV14_02420.
Step 3: L-Aspartate 4-semialdehyde <=> L-Homoserine. L-Homoserine + NAD+ <=> L-Aspartate 4-semialdehyde + NADH + H+ (R01773, EC 1.1.1.3). Catalysed by homoserine dehydrogenase: CMV14_15525. Alternatively: L-Homoserine + NADP+ <=> L-Aspartate 4-semialdehyde + NADPH + H+ (R01775, EC 1.1.1.3). Catalysed by homoserine dehydrogenase: CMV14_15525.
Step 4: L-Homoserine => O-Phospho-L-homoserine. ATP + L-Homoserine <=> ADP + O-Phospho-L-homoserine (R01771, EC 2.7.1.39). Catalysed by homoserine kinase type II: thrB (CMV14_03060).
Step 5: O-Phospho-L-homoserine => L-Threonine. O-Phospho-L-homoserine + H2O <=> L-Threonine + Orthophosphate (R01466, EC 4.2.3.1). Catalysed by threonine synthase: CMV14_07685, CMV14_18495.

[Reaction sequence 2]
Step 1: 3-Phospho-D-glycerate <=> 3-Phosphonooxypyruvate. 3-Phospho-D-glycerate + NAD+ <=> 3-Phosphonooxypyruvate + NADH + H+ (R01513, EC 1.1.1.95). Catalysed by D-3-phosphoglycerate dehydrogenase / 2-oxoglutarate reductase: CMV14_17095.
Step 2: 3-Phosphonooxypyruvate <=> O-Phospho-L-serine. O-Phospho-L-serine + 2-Oxoglutarate <=> 3-Phosphonooxypyruvate + L-Glutamate (R04173, EC 2.6.1.52). Catalysed by phosphoserine aminotransferase: CMV14_17090.
Step 3: O-Phospho-L-serine => L-Serine. O-Phospho-L-serine + H2O <=> L-Serine + Orthophosphate (R00582, EC 3.1.3.3). Catalysed by phosphoserine phosphatase: serB (CMV14_11925).

[Reaction sequence 3]
Step 1: Glycine + Lipoylprotein <=> [Protein]-S8-aminomethyldihydrolipoyllysine + CO2 (R03425, EC 1.4.4.2). Catalysed by glycine cleavage system P protein (glycine dehydrogenase) subunit 1: CMV14_03035; glycine cleavage system P protein (glycine dehydrogenase) subunit 2: CMV14_03030.
Step 2: [Protein]-S8-aminomethyldihydrolipoyllysine + Tetrahydrofolate <=> Dihydrolipoylprotein + 5,10-Methylenetetrahydrofolate + Ammonia (R04125, EC 2.1.2.10). Catalysed by glycine cleavage system T protein (aminomethyltransferase): CMV14_03045.
Step 3: Dihydrolipoylprotein => Lipoylprotein. Dihydrolipoylprotein + NAD+ <=> Lipoylprotein + NADH + H+ (R03815, EC 1.8.1.4). Catalysed by dihydrolipoyl dehydrogenase: lpdA (CMV14_07915), lpdA (CMV14_08450).
Step 4: From the substrate of step 2: Glycine + Tetrahydrofolate => Ammonia + 5,10-Methylenetetrahydrofolate. Glycine + Tetrahydrofolate + NAD+ <=> 5,10-Methylenetetrahydrofolate + Ammonia + CO2 + NADH + H+ (R01221, EC 1.4.1.27). Catalysed by glycine cleavage system P protein (glycine dehydrogenase) subunit 1: CMV14_03035; glycine cleavage system P protein (glycine dehydrogenase) subunit 2: CMV14_03030; dihydrolipoyl dehydrogenase: lpdA; glycine cleavage system T protein (aminomethyltransferase): CMV14_03045; glycine cleavage system H protein: gcvH (CMV14_03040).

[Reaction sequence 4 (genes listed for only part of it)]
Step 1: Betaine => N,N-Dimethylglycine. Reaction R13016. No gene is listed for this step.
Step 2: N,N-Dimethylglycine => Sarcosine. Reaction R01564 or R01565 or R13028. No gene is listed for this step.
Step 3: Sarcosine => Glycine. Sarcosine + H2O + Oxygen <=> Glycine + Formaldehyde + Hydrogen peroxide (R00610, EC 1.5.3.1). Catalysed by sarcosine oxidase, subunit alpha: CMV14_07285; sarcosine oxidase, subunit beta: CMV14_07295; sarcosine oxidase, subunit delta: CMV14_07290; sarcosine oxidase, subunit gamma: CMV14_07280. Alternatively: Sarcosine + Tetrahydrofolate + Oxygen <=> Glycine + 5,10-Methylenetetrahydrofolate + Hydrogen peroxide (R12967, EC 1.5.3.24). Catalysed by sarcosine oxidase, subunit alpha: CMV14_07285; sarcosine oxidase, subunit beta: CMV14_07295; sarcosine oxidase, subunit delta: CMV14_07290; sarcosine oxidase, subunit gamma: CMV14_07280.
Step 4: Glycine <=> L-Serine. 5,10-Methylenetetrahydrofolate + Glycine + H2O <=> Tetrahydrofolate + L-Serine (R00945, EC 2.1.2.1). Catalysed by glycine hydroxymethyltransferase: glyA (CMV14_09180).
Step 5: L-Serine => Pyruvate. L-Serine <=> Pyruvate + Ammonia (R00220, EC 4.3.1.17, 4.3.1.19). Catalysed by L-serine dehydratase: CMV14_00185, CMV14_07270; threonine dehydratase: CMV14_03715, CMV14_23535.

[Further reactions]
  L-Threonine <=> Glycine. L-Threonine <=> Glycine + Acetaldehyde (R00751, EC 4.1.2.48). Catalysed by threonine aldolase: CMV14_01550.
  Aminoacetone => Methylglyoxal. Aminoacetone + H2O + Oxygen <=> Methylglyoxal + Ammonia + Hydrogen peroxide (R02529, EC 1.4.3.4). Catalysed by monoamine oxidase: CMV14_00385, CMV14_18555, CMV14_23080.
  Glycine => 5-Aminolevulinate. Succinyl-CoA + Glycine <=> 5-Aminolevulinate + CoA + CO2 (R00830, EC 2.3.1.37). Catalysed by 5-aminolevulinate synthase: hemA (CMV14_22890).
  Glycine <=> L-Allothreonine. L-Allothreonine <=> Glycine + Acetaldehyde (R06171, EC 4.1.2.48). Catalysed by threonine aldolase: CMV14_01550.
  L-Threonine => 2-Oxobutanoate. L-Threonine <=> 2-Oxobutanoate + Ammonia (R00996, EC 4.3.1.19). Catalysed by threonine dehydratase: CMV14_03715, CMV14_23535.
  L-Serine <=> D-Serine (R00589, EC 5.1.1.10). Catalysed by amino-acid racemase: CMV14_15585.
  L-Serine => Phosphatidylserine. CDP-diacylglycerol + L-Serine <=> CMP + Phosphatidylserine (R01800, EC 2.7.8.8). Catalysed by CDP-diacylglycerol---serine O-phosphatidyltransferase: CMV14_13465.
  L-Serine => L-Tryptophan. L-Serine + Indoleglycerol phosphate <=> L-Tryptophan + D-Glyceraldehyde 3-phosphate + H2O (R02722, EC 4.2.1.20). Catalysed by tryptophan synthase alpha chain: CMV14_01375; tryptophan synthase beta chain: trpB (CMV14_01370).
  D-Glycerate => 3-Phospho-D-glycerate. ATP + D-Glycerate <=> ADP + 3-Phospho-D-glycerate (R01514, EC 2.7.1.31). Catalysed by D-glycerate 3-kinase: CMV14_04970, CMV14_16875.
  2-Phospho-D-glycerate <=> 3-Phospho-D-glycerate (R01518, EC 5.4.2.11). Catalysed by 2,3-bisphosphoglycerate-dependent phosphoglycerate mutase: CMV14_02605; 2,3-bisphosphoglycerate-dependent phosphoglycerate mutase: CMV14_26180, CMV14_26335.

Name of this pathway: Glycine, serine and threonine metabolism - Rhizorhabdus dicambivorans
KEGG pathway rdi00260
Class: Metabolism > Amino acid metabolism

[Modules complete in this genome]
  Serine biosynthesis, glycerate-3P => serine (M00020)
  Threonine biosynthesis, aspartate => homoserine => threonine (M00018)
  Glycine cleavage system (M00621)
